Glycerophospholipid metabolism in Streptomyces variegatus

Class: Membrane lipid metabolism. Proteins placed by automatic annotation (unreviewed entries).

Member: glycerol-3-phosphate dehydrogenase [NAD(P)(+)] (EC 1.1.1.94); glycerol-3-phosphate dehydrogenase (NAD(+)) (EC 1.1.1.8). Genes: gpsA (UK15_19790, A0A0M2GQX6)
  sn-glycerol 3-phosphate + NAD(+) = dihydroxyacetone phosphate + NADH + H(+) [RHEA:11092]
  sn-glycerol 3-phosphate + NADP(+) = dihydroxyacetone phosphate + NADPH + H(+) [RHEA:11096]
